Organism: Equus caballus

Ligands in cell-cell communication lists:
- JAM2: listed by ConnectomeDB2025; inferred from the human pair; PMID 25119047

Receptor: F11R